Amino acid metabolism > biosynthesis > aspartate family > aspartate-derived amino acids > lysine > hydroxy-tetrahydrodihydrodipicolinate reductase
Oryza brachyantha, MapMan bin assignment (PLAZA 5.0)

Identifier: 4.1.2.2.3.2
Parent bin: Amino acid metabolism > biosynthesis > aspartate family > aspartate-derived amino acids > lysine

Genes assigned to this bin (2):
- LOC102722085 (probable 4-hydroxy-tetrahydrodipicolinate reductase 1, chloroplastic)
- LOC102703015 (probable 4-hydroxy-tetrahydrodipicolinate reductase 2, chloroplastic)
